Organism: Oropetium thomaeum
Source: MapMan bin assignment (PLAZA 5.0)

Genes assigned to this bin (4):
Ot_Chr1_g02896, Ot_Chr2_g10808, Ot_Chr2_g17548, Ot_Chr6_g12243

MapMan bin: Enzyme classification > EC_1 oxidoreductases > EC_1.2 oxidoreductase acting on aldehyde or oxo group of donor
Identifier: 50.1.2
Parent bin: Enzyme classification > EC_1 oxidoreductases
